Tetrahydrofolate interconversion in Actinomadura rubrisoli

Class: One-carbon metabolism. Proteins placed by automatic annotation (unreviewed entries).

Member: glycine hydroxymethyltransferase (EC 2.1.2.1). Genes: glyA (E1298_31340, A0A4R5ATP3), glyA (E1298_28525, A0A4R5B625)
  (6R)-5,10-methylene-5,6,7,8-tetrahydrofolate + glycine + H2O = (6S)-5,6,7,8-tetrahydrofolate + L-serine [RHEA:15481]
Member: methylenetetrahydrofolate reductase (NADH) (EC 1.5.1.54); methylenetetrahydrofolate reductase [NAD(P)H] (EC 1.5.1.20). Genes: metF (E1298_22665, A0A4R5BBC1)
  (6S)-5-methyl-5,6,7,8-tetrahydrofolate + NAD(+) = (6R)-5,10-methylene-5,6,7,8-tetrahydrofolate + NADH + H(+) [RHEA:19821]
Member: methenyltetrahydrofolate cyclohydrolase (EC 3.5.4.9); methylenetetrahydrofolate dehydrogenase (NADP(+)) (EC 1.5.1.5). Genes: folD (E1298_39480, A0A4R5A5S2)
  (6R)-5,10-methenyltetrahydrofolate + H2O = (6R)-10-formyltetrahydrofolate + H(+) [RHEA:23700]
  (6R)-5,10-methylene-5,6,7,8-tetrahydrofolate + NADP(+) = (6R)-5,10-methenyltetrahydrofolate + NADPH [RHEA:22812]
